# ZNF442
Organism: Homo sapiens
Evidence: text mining, prediction, high-throughput screens or automatic expansion of pathway diagrams; not curated as such by hand
Identifier: Q9H7R0
Protein name: Zinc finger protein 442

Text-mined or predicted regulation:
Transcription factors without a cited paper, each regulates transcription of ZNF442: CTCF, E2F1, ETS1, FOS [PAZAR, DoRothEA confidence D]; ZNF274 [ReMap, DoRothEA confidence D]

Intercellular roles and location: intracellular